MapMan bin: Solute transport > carrier-mediated transport > MFS superfamily > sugar transporter (SUT/SUC)
Species: Lactuca sativa
Database: MapMan bin assignment (PLAZA 5.0)
Identifier: 24.2.2.4
Parent bin: Solute transport > carrier-mediated transport > MFS superfamily

Genes assigned to this bin (6):
- Lsat_1_v5_gn_1_113420
- Lsat_1_v5_gn_1_221
- Lsat_1_v5_gn_1_6801
- Lsat_1_v5_gn_3_50960
- Lsat_1_v5_gn_7_65280
- Lsat_1_v5_gn_8_52120
